A KEGG organism pathway
Organism: Numenius arquata (Eurasian curlew) (Eukaryotes > Animals > Birds > other Neoaves)
Genes are placed on KEGG's reference pathway by orthology. The organism may not use every step.
Only part of this genome's gene assignments is listed here.

Interactions and regulation (reference wiring, genes placed by orthology):
- Key: -> activation, -| inhibition, => induced expression, =| repressed expression, --- binding, -+- dissociation, ..> indirect effect, -/- lost interaction, ... state change.
- RAB5A/RAB5C --- PIK3C3
- RAB7A --- RILP
- RILP --- the complex of DYNC1H1 group (DYNC1H1, DYNC1I2, DYNC1I1, DYNC2LI1, DYNLRB1, DYNLRB2, DYNLT3, DYNLT1, 141472331 [DYNLL], 141472703 [DYNLL]) + DCTN2 group (DCTN2, DCTN4, DCTN5, DCTN6, ACTR1A, ACTR10)
- the complex of DYNC1H1 group + DCTN2 group --- the complex of TUBA1A + TUBB6 group (TUBB6, TUBB1, TUBB3, TUBB4B, 141464136 [TUBB], 141464188 [TUBB], 141476197 [TUBB])
- RAB7A --- FYCO1
- FYCO1 --- KIF5C group (KIF5C, KIF5B, KLC1, KLC4, 141478178 [KIF5])
- KIF5C group --- the complex of TUBA1A + TUBB6 group
- ARL8B/ARL8A/141479541 [ARL8] --- PLEKHM2
- PLEKHM2 -> KIF5C group
- the complex of EXOC7 + EXOC2 + EXOC5 --- EXOC4
- PLEKHM2 -| RAB9A/RAB9B
- RAB9A/RAB9B --- GCC2
- PFN2 -> ACTB/ACTG1/141470539 [ACTB_G1] (indirect effect)
- RALA -> the complex of EXOC2 + EXOC4 + EXOC5
- CDC42 -> NOD1; PAK3 (indirect effect)
- PAK3 -> MYO6; RAF1 (phosphorylation)
- MYO6 -> PIK3CB group (PIK3CB, PIK3CA, PIK3CD, PIK3CG, PIK3C2A, PIK3C2B, PIK3C2G) (indirect effect)
- PIK3CB group is linked to CYTH3 group (CYTH3, CYTH1, CYTH4, 141478500 [CYTH]) via Phosphatidylinositol-3,4,5-trisphosphate
- PIK3CB group is linked to SNX33 group (SNX33, SNX9, SNX18, 141476663 [SNX9_18_33]) via 1-Phosphatidyl-1D-myo-inositol 3,4-bisphosphate
- SNX33 group -> WASL (indirect effect)
- CYTH3 group -> ARF6
- RAF1 -> MAP2K1/MAP2K2 (phosphorylation)
- MAP2K1/MAP2K2 -> MAPK1 (phosphorylation)
- MAPK1 -> JUN
- JUN => 141475718 [IL1B]
- NOD1 -> RIPK2
- RIPK2 -> NFKB1 (indirect effect)
- NFKB1 => 141475718 [IL1B]
- RHOG/141464490 [RHOG] -> ELMO1/ELMO2
- RHOA -> ROCK2
- RHOA -> NOD1 (indirect effect)
- ROCK2 -> FHOD1; MYL2/MYL9/MYL10 (phosphorylation)
- RAC1 -> NOD1; PAK3 (indirect effect)
- RAC1 -> the complex of WASF3/141464759 [WASF3] + ABI1 + BRK1 + NCKAP1/NCKAP1L + CYFIP2/CYFIP1
- the complex of WASF3/141464759 [WASF3] + ABI1 + BRK1 + NCKAP1/NCKAP1L + CYFIP2/CYFIP1 -> ACTR2 group (ACTR2, ACTR3, ACTR3B, ARPC5, ARPC5L, ARPC4, ARPC3, ARPC1A, ARPC1B, ARPC2)
- ACTR2 group -> ACTB/ACTG1/141470539 [ACTB_G1]
- HSP90B1 -> RIPK2
- CSE1L -> KPNA1/KPNA4/KPNA3
- KPNA1/KPNA4/KPNA3 -> NFKB1
- LY96 -> the complex of MYD88 + TIRAP
- the complex of MYD88 + TIRAP -> IRAK4
- IRAK4 -> TRAF6
- TRAF6 -> the complex of MAP3K7 + TAB1/TAB2/TAB3
- the complex of MAP3K7 + TAB1/TAB2/TAB3 -> the complex of IKBKB + CHUK; MAP2K3/MAP2K6; MAP2K4 (phosphorylation)
- the complex of IKBKB + CHUK phosphorylates NFKBIA
- NFKBIA -+- NFKB1
- MAP2K4 -> MAPK8/MAPK10/MAPK9 (phosphorylation)
- MAPK8/MAPK10/MAPK9 -> JUN (phosphorylation)
- MAP2K3/MAP2K6 -> MAPK1; MAPK11/MAPK12/141475179 [P38] (phosphorylation)
- MAPK11/MAPK12/141475179 [P38] -> JUN
- the complex of MYD88 + TIRAP -> IRAK4
- SKP1 -> NFKBIA (ubiquitination)
- MYD88 -> IRAK4
- HRAS -> RAF1
- CTNNB1 -> TCF7/LEF1
- TCF7/LEF1 => MYC
- TNFRSF1A -> the complex of TRADD + BIRC2
- the complex of TRADD + BIRC2 -> the complex of MAP3K7 + TAB1/TAB2/TAB3; FADD
- GAPDH -> the complex of TRADD + BIRC2
- RHOH/141468843 [RHOB] -> AKT1/AKT3 (indirect effect)
- AKT1/AKT3 -| CASP3 (indirect effect)
- TRAF6 -| BCL2 (indirect effect)
- TRAF6 -> BAK1 (indirect effect)
- BAK1 -> CYCS/141463411 [CYC] (indirect effect)

Genes:
- GAPDH (141471142): glyceraldehyde 3-phosphate dehydrogenase (phosphorylating) [K00134; EC 1.2.1.12]
- PIK3C3 (141476982): phosphatidylinositol 3-kinase [K00914; EC 2.7.1.137]
- PIK3CB (141468285): phosphatidylinositol-4,5-bisphosphate 3-kinase catalytic subunit alpha/beta/delta [K00922; EC 2.7.1.153]
- PIK3CA (141468366): phosphatidylinositol-4,5-bisphosphate 3-kinase catalytic subunit alpha/beta/delta [K00922; EC 2.7.1.153]
- PIK3CD (141473907): phosphatidylinositol-4,5-bisphosphate 3-kinase catalytic subunit alpha/beta/delta [K00922; EC 2.7.1.153]
- PIK3C2A (141466214): phosphatidylinositol-4-phosphate 3-kinase [K00923; EC 2.7.1.154]
- PIK3C2B (141475250): phosphatidylinositol-4-phosphate 3-kinase [K00923; EC 2.7.1.154]
- PIK3C2G (141479018): phosphatidylinositol-4-phosphate 3-kinase [K00923; EC 2.7.1.154]
- CTNNB1 (141466852): catenin beta 1 [K02105]
- BCL2 (141463878): apoptosis regulator Bcl-2 [K02161]
- CASP3 (141469206): caspase 3 [K02187; EC 3.4.22.56]
- FADD (141466051): FAS-associated death domain protein [K02373]
- NFKB1 (141464278): nuclear factor NF-kappa-B p105 subunit [K02580]
- TCF7 (141470569): transcription factor 7 [K02620]
- HRAS (141466173): GTPase HRas [K02833]
- SKP1 (141470246): S-phase kinase-associated protein 1 [K03094]
- TNFRSF1A (141469528): tumor necrosis factor receptor superfamily member 1A [K03158]
- TRADD (141467270): tumor necrosis factor receptor type 1-associated DEATH domain protein [K03171]
- TRAF6 (141465693): TNF receptor-associated factor 6 [K03175; EC 2.3.2.27]
- 141477318: thioredoxin [K03671]
- RAF1 (141467178): RAF proto-oncogene serine/threonine-protein kinase [K04366; EC 2.7.11.1]
- MAP2K1 (141470484): mitogen-activated protein kinase kinase 1 [K04368; EC 2.7.12.2]
- MAP2K2 (141475361): mitogen-activated protein kinase kinase 2 [K04369; EC 2.7.12.2]
- MAPK1 (141472693): mitogen-activated protein kinase 1/3 [K04371; EC 2.7.11.24]
- MYC (141463124): Myc proto-oncogene protein [K04377]
- RAC1 (141471754): Ras-related C3 botulinum toxin substrate 1 [K04392]
- CDC42 (141474031): cell division control protein 42 [K04393]
- CASP7 (141472111): caspase 7 [K04397; EC 3.4.22.60]
- TAB1 (141475617): TAK1-binding protein 1 [K04403]
- TAB2 (141479390): TAK1-binding protein 2 [K04404]
- MAP3K7 (141466948): mitogen-activated protein kinase kinase kinase 7 [K04427; EC 2.7.11.25]
- MAP2K4 (141472780): mitogen-activated protein kinase kinase 4 [K04430; EC 2.7.12.2]
- MAP2K3 (141471690): mitogen-activated protein kinase kinase 3 [K04432; EC 2.7.12.2]
- MAP2K6 (141472755): mitogen-activated protein kinase kinase 6 [K04433; EC 2.7.12.2]
- MAPK8 (141469399): mitogen-activated protein kinase 8/9/10 (c-Jun N-terminal kinase) [K04440; EC 2.7.11.24]
- MAPK10 (141469635): mitogen-activated protein kinase 8/9/10 (c-Jun N-terminal kinase) [K04440; EC 2.7.11.24]
- MAPK9 (141470093): mitogen-activated protein kinase 8/9/10 (c-Jun N-terminal kinase) [K04440; EC 2.7.11.24]
- 141475179: p38 MAP kinase [K04441; EC 2.7.11.24]
- MAPK11 (141475903): p38 MAP kinase [K04441; EC 2.7.11.24]
- MAPK12 (141475914): p38 MAP kinase [K04441; EC 2.7.11.24]
- JUN (141467076): transcription factor AP-1 [K04448]
- AKT1 (141466221): RAC serine/threonine-protein kinase [K04456; EC 2.7.11.1]
- AKT3 (141479015): RAC serine/threonine-protein kinase [K04456; EC 2.7.11.1]
- CHUK (141469643): inhibitor of nuclear factor kappa-B kinase subunit alpha [K04467; EC 2.7.11.10]
- LEF1 (141465090): lymphoid enhancer-binding factor 1 [K04492]
- RHOA (141467254): Ras homolog gene family, member A [K04513]
- 141475718: interleukin 1 beta [K04519]
- TNFSF10 (141468399): tumor necrosis factor ligand superfamily member 10 [K04721]
- MYD88 (141470904): myeloid differentiation primary response protein MyD88 [K04729]
- IRAK4 (141479325): interleukin-1 receptor-associated kinase 4 [K04733; EC 2.7.11.1]
- NFKBIA (141465816): NF-kappa-B inhibitor alpha [K04734]
- LY96 (141464117): lymphocyte antigen 96 [K05400]
- TIRAP (141474412): toll-interleukin 1 receptor (TIR) domain-containing adaptor protein [K05403]
- IL18 (141474485): interleukin 18 [K05482]
- 141470539: actin beta/gamma 1 [K05692]
- ACTB (141471865): actin beta/gamma 1 [K05692]
- ACTG1 (141472924): actin beta/gamma 1 [K05692]
- PAK3 (141464365): p21-activated kinase 3 [K05733; EC 2.7.11.1]
- CYFIP2 (141470558): cytoplasmic FMR1 interacting protein [K05749]
- CYFIP1 (141472470): cytoplasmic FMR1 interacting protein [K05749]
- NCKAP1 (141463417): NCK-associated protein 1 [K05750]
- NCKAP1L (141476279): NCK-associated protein 1 [K05750]
- BRK1 (141467541): chromosome 3 open reading frame 10 [K05752]
- ARPC5 (141467545): actin related protein 2/3 complex, subunit 5 [K05754]
- ARPC5L (141473546): actin related protein 2/3 complex, subunit 5 [K05754]
- ARPC4 (141468012): actin related protein 2/3 complex, subunit 4 [K05755]
- ARPC3 (141472402): actin related protein 2/3 complex, subunit 3 [K05756]
- ARPC1A (141471638): actin related protein 2/3 complex, subunit 1A/1B [K05757]
- ARPC1B (141471646): actin related protein 2/3 complex, subunit 1A/1B [K05757]
- ARPC2 (141462785): actin related protein 2/3 complex, subunit 2 [K05758]
- PFN2 (141468403): profilin [K05759]
- WASF3 (141463821): WAS protein family, member 3 [K06083]
- 141464759: WAS protein family, member 3 [K06083]
- EXOC4 (141479395): exocyst complex component 4 [K06111]
- PTPRC (141467014): receptor-type tyrosine-protein phosphatase C [K06478; EC 3.1.3.48]
- EXOC7 (141472754): exocyst complex component 7 [K07195]
- IKBKB (141475635): inhibitor of nuclear factor kappa-B kinase subunit beta [K07209; EC 2.7.11.10]
- TUBA1A (141476275): tubulin alpha-1A chain [K07374]
- TUBB6 (141463630): tubulin beta [K07375]
- 141464136: tubulin beta [K07375]
- 141464188: tubulin beta [K07375]
- TUBB1 (141470749): tubulin beta [K07375]
- TUBB3 (141471593): tubulin beta [K07375]
- TUBB4B (141473741): tubulin beta [K07375]
- 141476197: tubulin beta [K07375]
- RALA (141464180): Ras-related protein Ral-A [K07834]
- 141468843: Ras homolog gene family, member B [K07856]
- 141464490: Ras homolog gene family, member G [K07863]
- RHOG (141465608): Ras homolog gene family, member G [K07863]
- RHOH (141469459): Ras homolog gene family, member H [K07873]
- RAB5A (141466285): Ras-related protein Rab-5A [K07887]
- RAB5C (141474678): Ras-related protein Rab-5C [K07889]
- RAB7A (141466993): Ras-related protein Rab-7A [K07897; EC 3.6.5.2]
- RAB9A (141463137): Ras-related protein Rab-9A [K07899]
- RAB9B (141464785): Ras-related protein Rab-9B [K07900]
- ARF6 (141465192): ADP-ribosylation factor 6 [K07941]
- ARL8B (141467058): ADP-ribosylation factor-like protein 8 [K07955]
- ARL8A (141475123): ADP-ribosylation factor-like protein 8 [K07955]
- 141479541: ADP-ribosylation factor-like protein 8 [K07955]
- NOD1 (141466599): nucleotide-binding oligomerization domain-containing protein 1 [K08727]
- 141463411: cytochrome c [K08738]
- CYCS (141466863): cytochrome c [K08738]
- RIPK2 (141463166): receptor-interacting serine/threonine-protein kinase 2 [K08846; EC 2.7.11.1]
- MLKL (141467867): mixed lineage kinase domain-like [K08849; EC 2.7.11.1]
- HSP90B1 (141479086): heat shock protein 90kDa beta [K09487]
- MYL2 (141472663): myosin regulatory light chain 2 [K10351]
- MYO6 (141466871): myosin VI [K10358]
- KIF5C (141462829): kinesin family member 5 (plus-end-directed kinesin ATPase) [K10396; EC 5.6.1.3]
- KIF5B (141470736): kinesin family member 5 (plus-end-directed kinesin ATPase) [K10396; EC 5.6.1.3]
- 141478178: kinesin family member 5 (plus-end-directed kinesin ATPase) [K10396; EC 5.6.1.3]
- KLC1 (141465713): kinesin light chain [K10407]
- KLC4 (141479829): kinesin light chain [K10407]
- DYNC1H1 (141465411): dynein cytoplasmic 1 heavy chain [K10413]
- DYNC1I2 (141463165): dynein cytoplasmic 1 intermediate chain [K10415]
- DYNC1I1 (141466936): dynein cytoplasmic 1 intermediate chain [K10415]
- DYNC2LI1 (141478979): dynein cytoplasmic 2 light intermediate chain [K10417]
- 141472331: dynein light chain 1, cytoplasmic-like isoform X1 [K10418]
- 141472703: dynein light chain 1, cytoplasmic isoform X1 [K10418]
- DYNLRB1 (141470963): dynein light chain roadblock-type [K10419]
- DYNLRB2 (141471598): dynein light chain roadblock-type [K10419]
- DYNLT3 (141463616): dynein light chain Tctex-type 1/3 [K10420]
- DYNLT1 (141479360): dynein light chain Tctex-type 1/3 [K10420]
- DCTN2 (141478199): dynactin 2 [K10424]
- DCTN4 (141469805): dynactin 4 [K10426]
- DCTN5 (141471640): dynactin 5 [K10427]
- DCTN6 (141469173): dynactin 6 [K10428]
- ELMO1 (141466471): engulfment and cell motility protein 1 [K12366]
- MYL9 (141470729): myosin regulatory light chain 9 [K12755]
- MYL10 (141473178): myosin regulatory light chain 10 [K12756]
- TAB3 (141465387): TAK1-binding protein 3 [K12793]
- RILP (141473322): Rab-interacting lysosomal protein [K13883]
- BAK1 (141475214): Bcl-2 homologous antagonist/killer [K14021]
- PLEKHM2 (141474011): pleckstrin homology domain-containing family M member 2 [K15348]
- BIRC2 (141478999): baculoviral IAP repeat-containing protein 2/3 [K16060]
- ACTR1A (141472232): centractin [K16575]
- ACTR10 (141465527): actin-related protein 10 [K16576]
- ANXA2 (141469750): annexin A2 [K17092]
- ACTR2 (141466642): actin-related protein 2 [K17260]
- S100A10 (141475991): protein S100-A10 [K17274]
- ROCK2 (141468871): Rho-associated protein kinase 2 [K17388; EC 2.7.11.39]
- EXOC2 (141463721): exocyst complex component 2 [K17637]
- SNX33 (141470218): sorting nexin-9/18/33 [K17923]
- SNX9 (141474617): sorting nexin-9/18/33 [K17923]
- 141476663: sorting nexin-9/18/33 [K17923]
- SNX18 (141477357): sorting nexin-9/18/33 [K17923]
- CSE1L (141470800): exportin-2 (importin alpha re-exporter) [K18423]
- CYTH3 (141472052): cytohesin [K18441]
- CYTH1 (141472727): cytohesin [K18441]
- CYTH4 (141477191): cytohesin [K18441]
- 141478500: cytohesin [K18441]
- ACTR3 (141463547): actin-related protein 3 [K18584]
- ACTR3B (141470719): actin-related protein 3 [K18584]
- ELMO2 (141470693): engulfment and cell motility protein 2 [K18985]
- EXOC5 (141466176): exocyst complex component 5 [K19984]
- VPS11 (141474425): vacuolar protein sorting-associated protein 11 [K20179]
- VPS16 (141464439): vacuolar protein sorting-associated protein 16 [K20180]
- VPS18 (141466046): vacuolar protein sorting-associated protein 18 [K20181]
- VPS33A (141472372): vacuolar protein sorting-associated protein 33A [K20182]
- VPS39 (141465261): Vam6/Vps39-like protein vacuolar protein sorting-associated protein 39 [K20183]
- VPS41 (141463648): vacuolar protein sorting-associated protein 41 [K20184]
- GCC2 (141468691): GRIP and coiled-coil domain-containing protein 2 [K20282]
- PIK3CG (141479198): phosphatidylinositol-4,5-bisphosphate 3-kinase catalytic subunit gamma [K21289; EC 2.7.1.153]
- FYCO1 (141466913): FYVE and coiled-coil domain-containing protein 1 [K21954]
- PLEKHM1 (141474592): pleckstrin homology domain-containing family M member 1 [K23282]
- KPNA4 (141468434): importin subunit alpha-4/3 [K23583]
- KPNA3 (141470778): importin subunit alpha-4/3 [K23583]
- WASL (141479173): neural Wiskott-Aldrich syndrome protein [K23612]
- ABI1 (141471310): abl interactor 1 [K23649]
- ACBD3 (141462405): Golgi resident protein GCP60 [K23935]
- FHOD1 (141466982): FH1/FH2 domain-containing protein 1 [K23938]
- KPNA1 (141471082): importin subunit alpha-5 [K23940]

Name of this pathway: Salmonella infection - Numenius arquata (Eurasian curlew)
KEGG pathway narq05132
Class: Human Diseases > Infectious disease: bacterial
